Pathway: beta-Alanine metabolism - Paracoccus marcusii
KEGG pathway pmau00410
Organism: Paracoccus marcusii (Prokaryotes > Bacteria > Alphaproteobacteria > Paracoccus)
The steps and any description are KEGG's general ones. This genome's genes are matched to them by orthology.
Class: Metabolism > Metabolism of other amino acids

Reactions:
  Propenoyl-CoA <=> 3-Hydroxypropionyl-CoA. 3-Hydroxypropionyl-CoA <=> Propenoyl-CoA + H2O (R03045, EC 4.2.1.17). Catalysed by 3-hydroxyacyl-CoA dehydrogenase / enoyl-CoA hydratase / 3-hydroxybutyryl-CoA epimerase: fadJ (CP157_00709).
  3-Oxopropanoate => Acetyl-CoA. 3-Oxopropanoate + CoA + NAD+ <=> Acetyl-CoA + CO2 + NADH + H+ (R00705, EC 1.2.1.18, 1.2.1.27). Catalysed by malonate-semialdehyde dehydrogenase (acetylating) / methylmalonate-semialdehyde dehydrogenase: bauC (CP157_02071).
  3-Oxopropanoate => Acetyl-CoA. 3-Oxopropanoate + CoA + NADP+ <=> Acetyl-CoA + CO2 + NADPH + H+ (R00706, EC 1.2.1.18). Catalysed by malonate-semialdehyde dehydrogenase (acetylating) / methylmalonate-semialdehyde dehydrogenase: bauC.
  3-Oxopropanoate <=> beta-Alanine. L-Alanine + 3-Oxopropanoate <=> Pyruvate + beta-Alanine (R00907, EC 2.6.1.18). Catalysed by beta-alanine--pyruvate transaminase: bauA (CP157_01712).
  beta-Alanine <=> 3-Oxopropanoate. beta-Alanine + 2-Oxoglutarate <=> 3-Oxopropanoate + L-Glutamate (R00908, EC 2.6.1.19). Catalysed by 4-aminobutyrate aminotransferase: puuE (CP157_00211).
  beta-Alanine => Pantothenate. ATP + (R)-Pantoate + beta-Alanine <=> AMP + Diphosphate + Pantothenate (R02473, EC 6.3.2.1). Catalysed by pantoate--beta-alanine ligase: panC (CP157_00952).
  Malonyl-CoA => Acetyl-CoA. Malonyl-CoA <=> Acetyl-CoA + CO2 (R00233, EC 4.1.1.9). Catalysed by malonyl-CoA decarboxylase: CP157_03345.
  5,6-Dihydrouracil <=> Uracil. 5,6-Dihydrouracil + NAD+ <=> Uracil + NADH + H+ (R00977, EC 1.3.1.1). Catalysed by dihydropyrimidine dehydrogenase (NAD+) subunit PreT: preT (CP157_01265); dihydropyrimidine dehydrogenase (NAD+) subunit PreA: preA (CP157_01264).
  3-Ureidopropionate <=> beta-Alanine. 3-Ureidopropionate + H2O <=> beta-Alanine + CO2 + Ammonia (R00905, EC 3.5.1.6). Catalysed by beta-ureidopropionase / N-carbamoyl-L-amino-acid hydrolase: amaB (CP157_01077), hyuC (CP157_01713).
  3-Aminopropanal => beta-Alanine. 3-Aminopropanal + NAD+ + H2O <=> beta-Alanine + NADH + H+ (R00904, EC 1.2.1.3). Catalysed by aldehyde dehydrogenase (NAD+): aldA (CP157_00569), betB_1 (CP157_01295), ald_2 (CP157_02905).
  4-Aminobutyraldehyde => 4-Aminobutanoate. 4-Aminobutyraldehyde + NAD+ + H2O <=> 4-Aminobutanoate + NADH + H+ (R02549, EC 1.2.1.3). Catalysed by aldehyde dehydrogenase (NAD+): aldA, betB_1, ald_2.

Modules complete in this genome:
  Pyrimidine degradation, uracil => beta-alanine, thymine => 3-aminoisobutanoate (M00046)
